Organism: Chitinilyticum piscinae. Proteins placed by automatic annotation (unreviewed entries).

Sub-pathway: L-glutamate from L-proline
Step 2 of 2: L-glutamate gamma-semialdehyde dehydrogenase (EC 1.2.1.88); proline dehydrogenase (EC 1.5.5.2). Genes: putA (INR99_12185, A0A8J7G176)
  L-glutamate 5-semialdehyde + NAD(+) + H2O = L-glutamate + NADH + 2 H(+) [RHEA:30235]
  L-proline + a quinone = (S)-1-pyrroline-5-carboxylate + a quinol + H(+) [RHEA:23784]

Pathway: L-proline degradation into L-glutamate (amino-acid degradation) in Chitinilyticum piscinae.
